Arginine biosynthesis in Candidatus Peribacter riflensis

Genome GCA_001430755.1 (Other_Bacteria); 4 of 12 orthologous groups present.

- ArgA, N-acetylglutamate synthase (COG1246; EC 2.3.1.1): PeribacterA2_0800 (ALM10164.1, 804 aa)
- ArgB, N-acetylglutamate kinase (COG0548; EC 2.7.2.8): PeribacterA2_0565 (ALM09943.1, 436 aa)
- CarA, Carbamoylphosphate synthase small subunit (COG0505; EC 6.3.5.5): PeribacterA2_0245 (ALM09637.1, 375 aa)
- CarB, Carbamoylphosphate synthase large subunit (COG0458; EC 6.3.5.5): PeribacterA2_0354 (ALM09745.1, 1095 aa)
Not found in this genome: ArgJ (COG1364), ArgC (COG0002), ArgD (COG0160), ArgD (COG4992), ArgE (COG0624), ArgF (COG0078), ArgG (COG0137), ArgH (COG0165)
